Protein translocation > peroxisome > importomer translocation system > receptor polyubiquitination system > Pex10 component
Ostreococcus lucimarinus, MapMan bin assignment (Mercator4 X4, Ensembl Plants 39)

Identifier: 23.4.1.4.2
Parent bin: Protein translocation > peroxisome > importomer translocation system > receptor polyubiquitination system

Genes assigned to this bin (1):
- OSTLU_29380 (hypothetical protein)
